EMBL GEMs Leptospira alstonii GWTS 1: Cysteine Metabolism
Organism: Leptospira alstonii GWTS 1
11 reactions and 16 genes.
The model file names no subsystems; reactions are grouped by the subsystem or pathway that their identifiers have in BiGG, VMH, KEGG or MetaCyc, so a group may be only a fragment of its pathway.

reaction | equation | compartment | EC | gene rule | PMID
AMPTASECG: Alanyl aminopeptidase (cys-gly) | Cys-Gly + H2O => L-Cysteine + Glycine | cytosol | 3.4.13.18 | WP_069606673.1 or WP_069607980.1 | -
AHSERL4: Cysteine synthase  Thiosulfate | O-Acetyl-L-serine + Reduced thioredoxin + Thiosulfate <=> Acetate + L-Cysteine + H+ + Sulfite + Oxidized thioredoxin | cytosol | 2.5.1.47, 2.5.1.49, 4.2.99.8 | WP_069606992.1 | -
CYSTA: Cysteine transaminase | 2-Oxoglutarate + L-Cysteine <=> L-Glutamate + Mercaptopyruvate | cytosol | 2.6.1.3 | - | -
SADT2: Sulfate adenyltransferase | ATP + GTP + H2O + Sulfate => Adenosine 5'-phosphosulfate + GDP + Phosphate + Diphosphate | cytosol | 2.7.7.4 | WP_069608386.1 or (WP_069608898.1 and WP_069609405.1) | -
ADSK: Adenylyl-sulfate kinase | Adenosine 5'-phosphosulfate + ATP => ADP + H+ + 3'-Phosphoadenylyl sulfate | cytosol | 2.7.1.25 | WP_069607663.1 or (WP_069608898.1 and WP_069609405.1) | -
PAPSR: Phosphoadenylyl-sulfate reductase (thioredoxin) | 3'-Phosphoadenylyl sulfate + Reduced thioredoxin => 2 H+ + Adenosine 3',5'-bisphosphate + Sulfite + Oxidized thioredoxin | cytosol | 1.8.4.8 | WP_069607089.1 | -
BPNT: 3',5'-bisphosphate nucleotidase | H2O + Adenosine 3',5'-bisphosphate => AMP + Phosphate | cytosol | 3.1.3.7 | WP_069607479.1 or WP_069608528.1 | -
SERAT: Serine O-acetyltransferase | Acetyl-CoA + L-Serine <=> O-Acetyl-L-serine + CoA | cytosol | 2.3.1.30 | WP_069605703.1 or WP_069607058.1 | -
CYSS: Cysteine synthase | O-Acetyl-L-serine + Hydrogen sulfide => Acetate + L-Cysteine + H+ | cytosol | 2.5.1.65 | WP_069606992.1 or WP_069607164.1 or WP_069607199.1 or WP_069609180.1 | -
CYSS_2: Cysteine synthase | O-Acetyl-L-serine + Hydrogen sulfide => Acetate + L-Cysteine | cytosol | 2.5.1.47, 2.5.1.65 | WP_069606992.1 | -
SLCYSS: O-acetyl-L-serine sulfhydrylase | O-Acetyl-L-serine + Thiosulfate => Acetate + S-Sulfo-L-cysteine | cytosol | 2.5.1.47 | WP_069606992.1 or WP_069607199.1 or WP_069607653.1 | -

Genes: WP_069607663.1, WP_069608898.1, WP_069609405.1, WP_069606992.1, WP_069606673.1, WP_069607980.1, WP_069607479.1, WP_069608528.1, WP_069607164.1, WP_069607199.1, WP_069609180.1, WP_069607089.1, WP_069608386.1, WP_069605703.1, WP_069607058.1, WP_069607653.1